# Pentose phosphate pathway - Pedobacter gandavensis
KEGG pathway pgj00030
Organism: Pedobacter gandavensis (Prokaryotes > Bacteria > Bacteroidota > Pedobacter)
Derived from the reference map by orthology, which does not show that the pathway is active here.
Class: Metabolism > Carbohydrate metabolism

The pentose phosphate pathway is a process of glucose turnover that produces NADPH as reducing equivalents and pentoses as essential parts of nucleotides. There are two different phases in the pathway. One is irreversible oxidative phase in which glucose-6P is converted to ribulose-5P by oxidative decarboxylation, and NADPH is generated. The other is reversible non-oxidative phase in which phosphorylated sugars are interconverted to generate xylulose-5P, ribulose-5P, and ribose-5P. Phosphoribosyl pyrophosphate (PRPP) formed from ribose-5P is an activated compound used in the biosynthesis of histidine and purine/pyrimidine nucleotides. This pathway map also shows the Entner-Doudoroff pathway where 6-P-gluconate is dehydrated and then cleaved into pyruvate and glyceraldehyde-3P.

Pentose phosphate pathway (Pentose phosphate cycle) (module M00004, complete in this genome):
(1) beta-D-Glucose 6-phosphate => D-Glucono-1,5-lactone 6-phosphate. beta-D-Glucose 6-phosphate + NADP+ <=> D-Glucono-1,5-lactone 6-phosphate + NADPH + H+ (R02736, EC 1.1.1.363, 1.1.1.49). Catalysed by glucose-6-phosphate 1-dehydrogenase: zwf (QG516_22775). Alternatively: beta-D-Glucose 6-phosphate + NAD+ <=> D-Glucono-1,5-lactone 6-phosphate + NADH + H+ (R10907, EC 1.1.1.363). Catalysed by glucose-6-phosphate 1-dehydrogenase: zwf.
(2) D-Glucono-1,5-lactone 6-phosphate => 6-Phospho-D-gluconate. D-Glucono-1,5-lactone 6-phosphate + H2O <=> 6-Phospho-D-gluconate (R02035, EC 3.1.1.31). Catalysed by 6-phosphogluconolactonase: pgl (QG516_22770); 6-phosphogluconolactonase: QG516_17140.
(3) 6-Phospho-D-gluconate => D-Ribulose 5-phosphate. 6-Phospho-D-gluconate + NADP+ <=> D-Ribulose 5-phosphate + CO2 + NADPH + H+ (R01528, EC 1.1.1.44). Catalysed by 6-phosphogluconate dehydrogenase: gndA (QG516_22780). Alternatively: 6-Phospho-D-gluconate + NAD+ <=> D-Ribulose 5-phosphate + CO2 + NADH + H+ (R10221, EC 1.1.1.343). Catalysed by 6-phosphogluconate dehydrogenase: gndA.
(4) D-Ribulose 5-phosphate <=> D-Xylulose 5-phosphate (R01529, EC 5.1.3.1). Catalysed by ribulose-phosphate 3-epimerase: rpe (QG516_06265).
(5) From the product of step 3: D-Ribulose 5-phosphate <=> D-Ribose 5-phosphate. D-Ribose 5-phosphate <=> D-Ribulose 5-phosphate (R01056, EC 5.3.1.6). Catalysed by ribose 5-phosphate isomerase B: rpiB (QG516_12840), rpiB (QG516_23850).
(6) D-Ribose 5-phosphate + D-Xylulose 5-phosphate <=> Sedoheptulose 7-phosphate + D-Glyceraldehyde 3-phosphate. Sedoheptulose 7-phosphate + D-Glyceraldehyde 3-phosphate <=> D-Ribose 5-phosphate + D-Xylulose 5-phosphate (R01641, EC 2.2.1.1). Catalysed by transketolase: QG516_18530, QG516_18535.
(7) Sedoheptulose 7-phosphate + D-Glyceraldehyde 3-phosphate <=> D-Erythrose 4-phosphate + D-Fructose 6-phosphate (R08575, EC 2.2.1.2). Catalysed by transaldolase: fsa (QG516_00765).
(8) D-Erythrose 4-phosphate + D-Xylulose 5-phosphate <=> D-Fructose 6-phosphate + D-Glyceraldehyde 3-phosphate. D-Fructose 6-phosphate + D-Glyceraldehyde 3-phosphate <=> D-Erythrose 4-phosphate + D-Xylulose 5-phosphate (R01067, EC 2.2.1.1). Catalysed by transketolase: QG516_18530, QG516_18535.
(9) D-Fructose 6-phosphate <=> alpha-D-Glucose 6-phosphate. alpha-D-Glucose 6-phosphate <=> D-Fructose 6-phosphate (R13199, EC 5.3.1.9). Catalysed by glucose-6-phosphate isomerase: pgi (QG516_16450).
(10) alpha-D-Glucose 6-phosphate <=> beta-D-Glucose 6-phosphate (R02739, EC 5.3.1.9). Catalysed by glucose-6-phosphate isomerase: pgi.

Formaldehyde assimilation, ribulose monophosphate pathway (module M00345, complete in this genome):
(1) D-Ribulose 5-phosphate + Formaldehyde <=> D-arabino-Hex-3-ulose 6-phosphate (R05338, EC 4.1.2.43). Catalysed by 3-hexulose-6-phosphate synthase: QG516_07765.
(2) D-arabino-Hex-3-ulose 6-phosphate <=> D-Fructose 6-phosphate (R05339, EC 5.3.1.27). Catalysed by 6-phospho-3-hexuloisomerase: hxlB (QG516_07770).
(3) D-Fructose 6-phosphate => D-Fructose 1,6-bisphosphate. ATP + D-Fructose 6-phosphate <=> ADP + D-Fructose 1,6-bisphosphate (R00756, EC 2.7.1.11). Catalysed by 6-phosphofructokinase 1: pfkA (QG516_10050), pfkA (QG516_14915); 6-phosphofructokinase 2: QG516_25375.
(4) D-Fructose 1,6-bisphosphate <=> D-Glyceraldehyde 3-phosphate. D-Fructose 1,6-bisphosphate <=> Glycerone phosphate + D-Glyceraldehyde 3-phosphate (R01068, EC 4.1.2.13). Catalysed by fructose-bisphosphate aldolase, class I: QG516_06820; fructose-bisphosphate aldolase, class II: fbaA (QG516_20160); fructose-bisphosphate aldolase, class I: QG516_25385.

Further reactions:
- 2-Dehydro-3-deoxy-6-phospho-D-gluconate <=> D-Glyceraldehyde 3-phosphate + Pyruvate (R05605, EC 4.1.2.14). Catalysed by 2-dehydro-3-deoxyphosphogluconate aldolase / (4S)-4-hydroxy-2-oxoglutarate aldolase: QG516_01585.
- D-Ribose 5-phosphate <=> 5-Phospho-alpha-D-ribose 1-diphosphate. ATP + D-Ribose 5-phosphate <=> AMP + 5-Phospho-alpha-D-ribose 1-diphosphate (R01049, EC 2.7.6.1). Catalysed by ribose-phosphate pyrophosphokinase: QG516_17390.
- 2-Dehydro-3-deoxy-D-gluconate => 2-Dehydro-3-deoxy-6-phospho-D-gluconate. ATP + 2-Dehydro-3-deoxy-D-gluconate <=> ADP + 2-Dehydro-3-deoxy-6-phospho-D-gluconate (R01541, EC 2.7.1.45). Catalysed by 2-dehydro-3-deoxygluconokinase: QG516_01590, QG516_18765.
- D-Glyceraldehyde 3-phosphate => 3-Phospho-D-glycerate. D-Glyceraldehyde 3-phosphate + NADP+ + H2O <=> 3-Phospho-D-glycerate + NADPH + H+ (R01058, EC 1.2.1.9). Catalysed by glyceraldehyde-3-phosphate dehydrogenase (NADP+): QG516_01575.
- D-Fructose 1,6-bisphosphate => D-Fructose 6-phosphate. D-Fructose 1,6-bisphosphate + H2O <=> D-Fructose 6-phosphate + Orthophosphate (R00762, EC 3.1.3.11). Catalysed by fructose-1,6-bisphosphatase I: fbp (QG516_08465).
- alpha-D-Glucose 6-phosphate <=> beta-D-Fructose 6-phosphate (R02740, EC 5.3.1.9). Catalysed by glucose-6-phosphate isomerase: pgi.
- D-Gluconic acid => 6-Phospho-D-gluconate. ATP + D-Gluconic acid <=> ADP + 6-Phospho-D-gluconate (R01737, EC 2.7.1.12). Catalysed by gluconokinase: QG516_15290.
- D-Glucono-1,5-lactone => D-Gluconic acid. D-Glucono-1,5-lactone + H2O <=> D-Gluconic acid (R01519, EC 3.1.1.17). Catalysed by gluconolactonase: QG516_02015.
- alpha-D-Ribose 1-phosphate <=> D-Ribose 5-phosphate (R01057, EC 5.4.2.2). Catalysed by phosphoglucomutase: QG516_24430.

Modules complete in this genome:
- Formaldehyde assimilation, ribulose monophosphate pathway (M00345)
- Pentose phosphate pathway (Pentose phosphate cycle) (M00004)
- PRPP biosynthesis, ribose-5P => PRPP (M00005)
- Pentose phosphate pathway, oxidative phase, glucose-6P => ribulose-5P (M00006)
- Pentose phosphate pathway, non-oxidative phase, fructose-6P => ribose-5P (M00007)
- Galacturonate degradation, bacteria, galacturonate => pyruvate + glyceraldehyde-3P (M00631)
